L-leucine biosynthesis in Oligella urethralis DNF00040

Class: Amino-acid biosynthesis. Proteins placed by automatic annotation (unreviewed entries).

Sub-pathway: L-leucine from 3-methyl-2-oxobutanoate
Step 1 of 4: 2-isopropylmalate synthase (EC 2.3.3.13). Genes: leuA (HMPREF2130_02835, A0A096BEV4)
  3-methyl-2-oxobutanoate + acetyl-CoA + H2O = (2S)-2-isopropylmalate + CoA + H(+) [RHEA:21524]
Step 2 of 4: 3-isopropylmalate dehydratase (EC 4.2.1.33). Genes: leuC (HMPREF2130_02035, A0A095ZB19), leuD (HMPREF2130_02030, A0A096AMG0)
  (2R,3S)-3-isopropylmalate = (2S)-2-isopropylmalate [RHEA:32287]
Step 3 of 4: 3-isopropylmalate dehydrogenase (EC 1.1.1.85). Genes: leuB (HMPREF2130_02025, A0A095ZBW1)
  (2R,3S)-3-isopropylmalate + NAD(+) = 4-methyl-2-oxopentanoate + CO2 + NADH [RHEA:32271]
